N(7)-methylguanine-tRNA biosynthesis in Roseospira navarrensis

Class: tRNA modification. Proteins placed by automatic annotation (unreviewed entries).

Member: tRNA (guanine(46)-N(7))-methyltransferase (EC 2.1.1.33). Genes: trmB (GHC57_05660, A0A7X1ZEL9)
  guanosine(46) in tRNA + S-adenosyl-L-methionine = N(7)-methylguanosine(46) in tRNA + S-adenosyl-L-homocysteine [RHEA:42708]
